XMP biosynthesis via de novo pathway in Corynebacterium incognitum

Class: Purine metabolism. Proteins placed by automatic annotation (unreviewed entries).

Sub-pathway: XMP from IMP
Step 1 of 1: IMP dehydrogenase (EC 1.1.1.205). Genes: guaB (H0194_07785, A0A7G7CN11)
  IMP + NAD(+) + H2O = XMP + NADH + H(+) [RHEA:11708]
